Organism: Zhouia spongiae HN-Y44, genome GCF_022760175.1 (Bacteroidota); 7 of 11 orthologous groups of one pathway present.

- ThiC, 4-amino-2-methyl-5-hydroxymethylpyrimidine (HMP) synthase ThiC (COG0422; EC 4.1.99.17): MQE36_RS06110 (WP_242938289.1, 618 aa)
  5-amino-1-(5-phospho-beta-D-ribosyl)imidazole + S-adenosyl-L-methionine = 4-amino-2-methyl-5-(phosphooxymethyl)pyrimidine + CO + 5'-deoxyadenosine + formate + L-methionine + 3 H(+)
- ThiD, Hydroxymethylpyrimidine/phosphomethylpyrimidine kinase (COG0351; EC 2.7.1.49;EC 2.7.4.7): MQE36_RS16530 (WP_242937077.1, 272 aa)
  4-amino-5-hydroxymethyl-2-methylpyrimidine + ATP = 4-amino-2-methyl-5-(phosphooxymethyl)pyrimidine + ADP + H(+); 4-amino-2-methyl-5-(phosphooxymethyl)pyrimidine + ATP = 4-amino-2-methyl-5-(diphosphooxymethyl)pyrimidine + ADP
- ThiS, Sulfur carrier protein ThiS (COG2104): MQE36_RS06105 (WP_242938288.1, 68 aa)
- ThiE, Thiamine monophosphate synthase (COG0352; EC 2.5.1.3): MQE36_RS06115 (WP_242938290.1, 199 aa), MQE36_RS06120 (WP_242938291.1, 219 aa)
  (1) 2-[(2R,5Z)-2-carboxy-4-methylthiazol-5(2H)-ylidene]ethyl phosphate + 4-amino-2-methyl-5-(diphosphooxymethyl)pyrimidine + 2 H(+) = thiamine phosphate + CO2 + diphosphate. (2) 2-(2-carboxy-4-methylthiazol-5-yl)ethyl phosphate + 4-amino-2-methyl-5-(diphosphooxymethyl)pyrimidine + 2 H(+) = thiamine phosphate + CO2 + diphosphate. (3) 4-methyl-5-(2-phosphooxyethyl)-thiazole + 4-amino-2-methyl-5-(diphosphooxymethyl)pyrimidine + H(+) = thiamine phosphate + diphosphate
- ThiG, Thiazole synthase ThiGH, ThiG subunit (COG2022; EC 2.8.1.10): MQE36_RS06125 (WP_278286628.1, 259 aa)
  [ThiS sulfur-carrier protein]-C-terminal-Gly-aminoethanethioate + 2-iminoacetate + 1-deoxy-D-xylulose 5-phosphate = [ThiS sulfur-carrier protein]-C-terminal Gly-Gly + 2-[(2R,5Z)-2-carboxy-4-methylthiazol-5(2H)-ylidene]ethyl phosphate + 2 H2O + H(+)
- ThiH, 2-iminoacetate synthase ThiH (COG1060; EC 4.1.99.19): MQE36_RS06130 (WP_242938292.1, 376 aa)
  L-tyrosine + S-adenosyl-L-methionine + NADPH = 2-iminoacetate + 4-methylphenol + 5'-deoxyadenosine + L-methionine + NADP(+)
- ThiL, Thiamine monophosphate kinase (COG0611; EC 2.7.4.16): MQE36_RS04675 (WP_242938016.1, 356 aa)
  thiamine phosphate + ATP = thiamine diphosphate + ADP
Not found in this genome: ThiI (COG0301), ThiM (COG2145), ThiN (COG1564), ThiR (COG1992)

Pathway or system: Thiamine biosynthesis.
